Rhizobium leguminosarum Gr 12/7
===============================

Carbohydrate-active enzymes of this genome, by CAZy family (locus or protein name [GenBank protein]).
Taxonomy ID: 384
Lineage: cellular organisms; Bacteria; Pseudomonadati; Pseudomonadota; Alphaproteobacteria; Hyphomicrobiales; Rhizobiaceae; Rhizobium/Agrobacterium group; Rhizobium
Glycoside Hydrolases (GH) in 85 proteins; GlycosylTransferases (GT) in 66 proteins; Polysaccharide Lyases (PL) in 2 proteins; Carbohydrate Esterases (CE) in 6 proteins; Carbohydrate-Binding Modules (CBM) in 7 proteins

GH1
  LZK78_21215 [UIJ79251.1]
GH2
  LZK78_14005 [UIJ77933.1]
  LZK78_21625 [UIJ79327.1]
  LZK78_23365 [UIJ79643.1]
  LZK78_02745 [UIJ80283.1]
GH3
  LZK78_33495 [UIJ83364.1]
  LZK78_25950 [UIJ82749.1]
  LZK78_31505 [UIJ84004.1]
  LZK78_22795 [UIJ79536.1]
GH4
  LZK78_26665 [UIJ82867.1]
  LZK78_26690 [UIJ82871.1]
  LZK78_30835 [UIJ83874.1]
GH5
  LZK78_06320 [UIJ80927.1]
  LZK78_01320 [UIJ80015.1]
GH8
  LZK78_08430 [UIJ81315.1]
GH10
  LZK78_18470 [UIJ78750.1]
GH13
  LZK78_27860 (TreY) [UIJ82554.1]
  LZK78_29705 (TreS) [UIJ83668.1]
  LZK78_12085 [UIJ81961.1]
  LZK78_03980 [UIJ80507.1]
  LZK78_12940 [UIJ77737.1]
  LZK78_17965 [UIJ78659.1]
GH15
  LZK78_14830 [UIJ78083.1]
GH16
  LZK78_19385 [UIJ78921.1]
GH19
  LZK78_07220 [UIJ81093.1]
GH20
  LZK78_28515 [UIJ82675.1]
  LZK78_21495 [UIJ82136.1]
GH23
  LZK78_09860 [UIJ81570.1]
  LZK78_07695 [UIJ81179.1]
  LZK78_16815 [UIJ78444.1]
  LZK78_16790 [UIJ78439.1]
GH25
  LZK78_07915 [UIJ81220.1]
  LZK78_32205 [UIJ83147.1]
  LZK78_32210 [UIJ83148.1]
  LZK78_16835 [UIJ78448.1]
  LZK78_12855 [UIJ77720.1]
GH26
  LZK78_03035 [UIJ81995.1]
  LZK78_00500 [UIJ79860.1]
GH28
  LZK78_29615 [UIJ83651.1]
GH29
  LZK78_29565 [UIJ83642.1]
  LZK78_35160 [UIJ84451.1]
GH32
  LZK78_37080 [UIJ84275.1]
GH33
  LZK78_34760 [UIJ84375.1]
GH38
  LZK78_31525 [UIJ84008.1]
GH39
  LZK78_35205 [UIJ84457.1]
  LZK78_22535 [UIJ79488.1]
GH42
  LZK78_19315 [UIJ78907.1]
  LZK78_15640 [UIJ78228.1]
GH43+CBM91
  LZK78_13985 [UIJ77929.1]
GH51
  LZK78_26440 [UIJ82838.1]
GH63
  LZK78_30950 [UIJ83895.1]
GH77
  LZK78_29780 (MalQ) [UIJ83681.1]
GH78
  LZK78_35090 [UIJ84437.1]
GH88
  LZK78_29485 [UIJ83630.1]
GH94
  LZK78_28470 [UIJ82668.1]
GH95
  LZK78_33690 [UIJ83394.1]
GH102
  LZK78_00045 [UIJ79781.1]
GH103
  LZK78_00760 [UIJ79908.1]
  LZK78_20765 [UIJ79168.1]
  LZK78_16840 [UIJ78449.1]
  LZK78_23935 [UIJ79747.1]
GH105
  LZK78_29610 [UIJ83650.1]
GH106
  LZK78_33455 [UIJ83356.1]
GH127
  LZK78_35120 [UIJ84443.1]
  LZK78_22310 [UIJ79450.1]
GH141
  LZK78_37010 [UIJ84263.1]
GH144
  LZK78_23305 [UIJ79631.1]
GH151
  LZK78_33675 [UIJ83391.1]
GH154
  LZK78_29465 [UIJ83626.1]
  LZK78_00515 [UIJ79863.1]
GHnc
  LZK78_31990 [UIJ83108.1]
  LZK78_03870 [UIJ82000.1]
  LZK78_03165 [UIJ80359.1]
  LZK78_15225 [UIJ78153.1]
  LZK78_18550 [UIJ78766.1]
  LZK78_15230 [UIJ78154.1]
  LZK78_19285 [UIJ78901.1]
GHnc+GH13
  LZK78_29700 [UIJ83667.1]
GT1
  LZK78_27730 [UIJ82529.1]
  LZK78_27720 [UIJ82527.1]
  LZK78_18525 (fragment) [UIJ78761.1]
  LZK78_18530 (fragment) [UIJ78762.1]
GT2
  LZK78_06285 [UIJ82023.1]
  LZK78_27140 [UIJ82951.1]
  LZK78_25450 (NodC) [UIJ82250.1]
  LZK78_37025 [UIJ84265.1]
  LZK78_06310 [UIJ80925.1]
  LZK78_07525 [UIJ81148.1]
  LZK78_36200 [UIJ84109.1]
  LZK78_18515 [UIJ78759.1]
  LZK78_04240 [UIJ80556.1]
  LZK78_00340 [UIJ79830.1]
  LZK78_00490 [UIJ79858.1]
  LZK78_18510 [UIJ78758.1]
  LZK78_16185 [UIJ78327.1]
  LZK78_18405 [UIJ78740.1]
  LZK78_18395 [UIJ78738.1]
  LZK78_18385 [UIJ78736.1]
  LZK78_01560 [UIJ80060.1]
  LZK78_18505 [UIJ78757.1]
GT2+CEnc
  LZK78_18390 [UIJ78737.1]
GT4
  LZK78_27725 [UIJ82528.1]
  LZK78_10980 [UIJ81763.1]
  LZK78_37035 [UIJ84267.1]
  LZK78_08515 [UIJ81328.1]
  LZK78_06290 [UIJ82024.1]
  LZK78_37165 [UIJ84291.1]
  LZK78_37030 [UIJ84266.1]
  LZK78_27590 [UIJ82503.1]
  LZK78_19395 [UIJ78923.1]
  LZK78_17385 [UIJ78552.1]
  LZK78_23360 [UIJ79642.1]
  LZK78_18475 [UIJ78751.1]
  LZK78_23350 [UIJ79640.1]
  LZK78_18015 [UIJ78669.1]
  LZK78_03505 [UIJ80417.1]
  LZK78_19400 [UIJ78924.1]
GT5
  LZK78_20960 (GlgA) [UIJ79203.1]
GT8
  LZK78_19915 [UIJ82126.1]
  LZK78_17470 [UIJ78568.1]
  LZK78_19440 [UIJ78932.1]
GT19
  LZK78_10605 (LpxB) [UIJ81696.1]
GT20
  LZK78_34530 (OtsA) [UIJ84333.1]
GT25
  LZK78_05730 (fragment) [UIJ80824.1]
GT26
  LZK78_37005 [UIJ84262.1]
  LZK78_03945 [UIJ80500.1]
GT28
  LZK78_16725 (MurG) [UIJ78427.1]
GT30
  LZK78_04610 (WaaA) [UIJ80623.1]
GT35
  LZK78_20945 [UIJ79200.1]
GT51
  LZK78_27855 (PbpC) [UIJ82553.1]
  LZK78_07055 [UIJ81065.1]
  LZK78_08950 [UIJ81409.1]
  LZK78_23545 (MtgA) [UIJ79676.1]
  LZK78_00885 [UIJ79931.1]
GT83
  LZK78_07520 [UIJ81147.1]
  LZK78_07530 [UIJ81149.1]
GT84+GH189+GH94
  LZK78_23630 [UIJ79692.1]
GT102
  LZK78_10330 [UIJ81653.1]
GT119
  LZK78_16730 (FtsW) [UIJ78428.1]
GT121
  LZK78_34555 [UIJ84337.1]
GTnc
  LZK78_04760 [UIJ80652.1]
  LZK78_19445 [UIJ78933.1]
  LZK78_19420 [UIJ78928.1]
  LZK78_04290 [UIJ80564.1]
PL33
  LZK78_29500 [UIJ83633.1]
PLnc
  LZK78_10395 [UIJ81659.1]
CE4
  LZK78_08080 [UIJ81249.1]
  LZK78_25445 (NodB) [UIJ82249.1]
  LZK78_18190 (PuuE) [UIJ78702.1]
CE9
  LZK78_23410 (NagA) [UIJ79652.1]
CE11
  LZK78_16640 (LpxC) [UIJ78411.1]
CBM48+GH13
  LZK78_26385 (GlgX) [UIJ83000.1]
  LZK78_29775 (TreZ) [UIJ83680.1]
  LZK78_20970 (GlgX) [UIJ79205.1]
  LZK78_20950 (GlgB) [UIJ79201.1]
CBM50
  LZK78_07870 [UIJ81212.1]
  LZK78_20730 [UIJ79161.1]